Amino acid metabolism > biosynthesis > shikimate family > phenylalanine and tyrosine
Populus trichocarpa, MapMan bin assignment (PLAZA 5.0)

Identifier: 4.1.5.2
Parent bin: Amino acid metabolism > biosynthesis > shikimate family
Child terms with annotated genes: Amino acid metabolism > biosynthesis > shikimate family > phenylalanine and tyrosine > chorismate mutase (3); Amino acid metabolism > biosynthesis > shikimate family > phenylalanine and tyrosine > prephenate aminotransferase (PPA-AT) (2); Amino acid metabolism > biosynthesis > shikimate family > phenylalanine and tyrosine > arogenate dehydrogenase (ADH) (3); Amino acid metabolism > biosynthesis > shikimate family > phenylalanine and tyrosine > arogenate dehydratase (ADT) (5)

Amino acid metabolism > biosynthesis > shikimate family > phenylalanine and tyrosine > chorismate mutase (3):
LOC7496001 LOC7492903 LOC7465419

Amino acid metabolism > biosynthesis > shikimate family > phenylalanine and tyrosine > prephenate aminotransferase (PPA-AT) (2):
- LOC7471529 (bifunctional aspartate aminotransferase and glutamate/aspartate-prephenate aminotransferase)
- LOC7490231 (bifunctional aspartate aminotransferase and glutamate/aspartate-prephenate aminotransferase)

Amino acid metabolism > biosynthesis > shikimate family > phenylalanine and tyrosine > arogenate dehydrogenase (ADH) (3):
- LOC7472451 (arogenate dehydrogenase 1, chloroplastic)
- LOC18099902 (arogenate dehydrogenase 1, chloroplastic)
- LOC18094861 (arogenate dehydrogenase 2, chloroplastic)

Amino acid metabolism > biosynthesis > shikimate family > phenylalanine and tyrosine > arogenate dehydratase (ADT) (5):
- LOC7469086 (arogenate dehydratase 2)
- LOC7479045 (arogenate dehydratase/prephenate dehydratase 1, chloroplastic)
- LOC18097987 (arogenate dehydratase 3)
- LOC7478621 (arogenate dehydratase 3)
- LOC18111236 (arogenate dehydratase/prephenate dehydratase 1, chloroplastic)
